Monobactam biosynthesis - Bifidobacterium aquikefiricola
KEGG pathway baqk00261
Organism: Bifidobacterium aquikefiricola (Prokaryotes > Bacteria > Actinomycetota > Bifidobacterium)
Genes are placed on KEGG's reference pathway by orthology. The organism may not use every step.
Only part of this genome's gene assignments is listed here.
Class: Metabolism > Biosynthesis of other secondary metabolites

Monobactams are beta-lactam antibiotics containing a monocyclic beta-lactam nucleus, which is structurally different from penicillin and cephalosporin core structures with another fused ring. This diagram shows biosynthesis of nocardicin A, a naturally occurring monobactam, via the pentapeptide formed by condensation of L-4-hydroxyphenylglycine (L-pHPG), L-arginine and L-serine. Other naturally occurring monobactams are also shown but the biosynthetic pathway is not yet fully characterized. Sulfazecin and other 3-aminomonobactamic acid derivatives are derived from serine or threonine, and tabtoxinine-beta-lactam is a phytotoxin. Aztreonam, a synthetic monobactam originally isolated as SQ 26,180 from Chromobacterium violaceum, is the first clinically used monobactam.

Reactions
  Pyruvate + L-Aspartate 4-semialdehyde => (2S,4S)-4-Hydroxy-2,3,4,5-tetrahydrodipicolinate. L-Aspartate 4-semialdehyde + Pyruvate <=> (2S,4S)-4-Hydroxy-2,3,4,5-tetrahydrodipicolinate + H2O (R10147, EC 4.3.3.7). Catalysed by 4-hydroxy-tetrahydrodipicolinate synthase: dapA (QN215_07350).
  (2S,4S)-4-Hydroxy-2,3,4,5-tetrahydrodipicolinate => 2,3,4,5-Tetrahydrodipicolinate. 2,3,4,5-Tetrahydrodipicolinate + NAD+ + H2O <=> (2S,4S)-4-Hydroxy-2,3,4,5-tetrahydrodipicolinate + NADH + H+ (R04198, EC 1.17.1.8). Catalysed by 4-hydroxy-tetrahydrodipicolinate reductase: dapB (QN215_07355).
  (2S,4S)-4-Hydroxy-2,3,4,5-tetrahydrodipicolinate => 2,3,4,5-Tetrahydrodipicolinate. 2,3,4,5-Tetrahydrodipicolinate + NADP+ + H2O <=> (2S,4S)-4-Hydroxy-2,3,4,5-tetrahydrodipicolinate + NADPH + H+ (R04199, EC 1.17.1.8). Catalysed by 4-hydroxy-tetrahydrodipicolinate reductase: dapB.
